Apoptosis - fly - Cheilinus undulatus (humphead wrasse)
KEGG pathway cud04214
Organism: Cheilinus undulatus (humphead wrasse) (Eukaryotes > Animals > Fishes > other Teleostei)
The steps and any description are KEGG's general ones. This genome's genes are matched to them by orthology.
Class: Cellular Processes > Cell growth and death

Apoptosis, or programmed cell death, is a critical factor in homeostasis in all multicellular organisms, playing a crucial role in removing excess unwanted cells without stimulation of an immune response. Caspases are the central components of the apoptotic response. In Drosophila, Dark promotes activation of the initiator caspase Dronc. Drosophila inhibitor of apoptosis protein 1 (DIAP1) inhibits Dronc and the effector caspases Drice and Dcp-1. RHG family proteins such as Rpr, Hid, Grim, Sickle, and Jafrac-2 promote cell death, in part by disrupting DIAP1's ability to inhibit caspase activity. Proapoptotic proteins such as caspases and RHG proteins are regulated through multiple pathways. The Drosophila steroid hormone ecdysone mediates cell death by controling the up-regulation of a number of proapoptotic genes. Cytotoxic stress such as DNA damage can activate P53, which in turn induces the expression of RHG genes. Eiger can initiate cell death through an IAP-sensitive cell death pathway via JNK signaling. Hid, a member of the RHG family, is negatively regulated by the epidermal growth factor (EGF) receptor-dependent survival signaling and positively regulated by the tumor suppressors Hippo, Salvador, and Warts.

[Interactions and regulation (reference wiring, genes placed by orthology)]
elf1 group (elf1, elf2a, 121508153 [ELF1_2_4], 121520194 [ELF1_2_4]) induces expression of casp7.
prdx4 inhibits xiap.
xiap inhibits casp7 and traf4a.
casp7 inhibits lmnl3/lmnb2/lmnb1, eif5 and parp1.
traf4a activates map3k5/si:ch211-1i11.3.
map3k5/si:ch211-1i11.3 indirectly activates mapk8a group (mapk8a, mapk9, mapk10, mapk8b).
mapk8a group activates jun/june/121520730 [JUN] by phosphorylation.
jun/june/121520730 [JUN] induces expression of dusp10.
dusp10 inhibits mapk8a group.
eif2ak3 activates atf4b/atf4a.
atf4b/atf4a inhibits and represses expression of xiap.
121526039 [HTRA2] inhibits xiap.
casp10 group (casp10, 121520232 [CASP8], 121520520 [CASP8], 121520654 [CASP8]) activates casp7.
egfra activates kras/zgc:55558.
kras/zgc:55558 activates braf.
braf activates mapk1/mapk3.
The complex of stk3 + sav1 + lats1/lats2 inhibits and represses expression of xiap.
atm activates tp63.
atr activates tp63.
traf6 activates the complex of tab2 + map3k7/121526674 [MAP3K7].
map3k7/121526674 [MAP3K7] activates map2k7 by phosphorylation.
map2k7 activates mapk8a group by phosphorylation.

[Genes]
apaf1 (121505365): apoptotic protease-activating factor [K02084]
boka (121512532): Bcl-2-related ovarian killer protein [K02561]
121519741: Bcl-2-related ovarian killer protein [K02561]
traf6 (121513662): TNF receptor-associated factor 6 [K03175; EC 2.3.2.27]
eif5 (121526439): translation initiation factor 5 [K03262]
prdx4 (121518700): peroxiredoxin-4 [K03386; EC 1.11.1.24]
egfra (121519822): epidermal growth factor receptor [K04361; EC 2.7.10.1]
braf (121505311): serine/threonine-protein kinase B-raf isoform X1 [K04365; EC 2.7.11.1]
mapk1 (121509618): mitogen-activated protein kinase 1 [K04371; EC 2.7.11.24]
mapk3 (121529066): mitogen-activated protein kinase 3 [K04371; EC 2.7.11.24]
atf4b (121503840): activating transcription factor 4b [K04374]
atf4a (121508535): cyclic AMP-dependent transcription factor ATF-4 isoform X1 [K04374]
casp7 (121528758): caspase-7 [K04397; EC 3.4.22.60]
121520232: caspase-8-like [K04398; EC 3.4.22.61]
121520520: caspase-8-like [K04398; EC 3.4.22.61]
121520654: caspase-8-like [K04398; EC 3.4.22.61]
casp10 (121522126): caspase-8 isoform X1 [K04398; EC 3.4.22.61]
tab2 (121521210): TAK1-binding protein 2 [K04404]
stk3 (121523366): serine/threonine kinase 3 [K04412]
si:ch211-1i11.3 (121513660): mitogen-activated protein kinase kinase kinase 5 [K04426; EC 2.7.11.25]
map3k5 (121521244): mitogen-activated protein kinase kinase kinase 5 isoform X1 [K04426; EC 2.7.11.25]
map3k7 (121520896): mitogen-activated protein kinase kinase kinase 7 isoform X1 [K04427; EC 2.7.11.25]
121526674: mitogen-activated protein kinase kinase kinase 7-like [K04427; EC 2.7.11.25]
map2k7 (121507965): dual specificity mitogen-activated protein kinase kinase 7 isoform X1 [K04431; EC 2.7.12.2]
mapk8a (121510585): mitogen-activated protein kinase 8 isoform X1 [K04440; EC 2.7.11.24]
mapk9 (121516088): mitogen-activated protein kinase 9 isoform X1 [K04440; EC 2.7.11.24]
mapk10 (121525050): mitogen-activated protein kinase 10 isoform X1 [K04440; EC 2.7.11.24]
mapk8b (121528815): mitogen-activated protein kinase 8 isoform X1 [K04440; EC 2.7.11.24]
jun (121512795): transcription factor AP-1 [K04448]
121520730: transcription factor AP-1-like [K04448]
june (121524721): junE proto-oncogene, AP-1 transcription factor subunit [K04448]
xiap (121515941): E3 ubiquitin-protein ligase XIAP [K04725; EC 2.3.2.27]
aifm1 (121519133): apoptosis-inducing factor 1 [K04727; EC 1.-.-.-]
atm (121521093): serine-protein kinase ATM isoform X1 [K04728; EC 2.7.11.1]
tspo (121507551): translocator protein [K05770]
mfn2 (121517325): mitofusin 2 [K06030; EC 3.6.5.-]
atr (121526293): serine/threonine-protein kinase ATR [K06640; EC 2.7.11.1]
lmnl3 (121512158): lamin B [K07611]
lmnb2 (121512275): lamin B [K07611]
lmnb1 (121525040): lamin B [K07611]
kras (121514916): GTPase KRas [K07827]
zgc:55558 (121529454): GTPase KRas [K07827]
rhot1b (121508464): mitochondrial Rho GTPase 1 [K07870; EC 3.6.5.-]
rhot1a (121529139): mitochondrial Rho GTPase 1 [K07870; EC 3.6.5.-]
121526039: serine protease HTRA2, mitochondrial-like isoform X1 [K08669; EC 3.4.21.108]
121524038: cytochrome c-like [K08738]
lats1 (121521317): serine/threonine-protein kinase LATS1 [K08791; EC 2.7.11.1]
lats2 (121522161): serine/threonine-protein kinase LATS2 [K08791; EC 2.7.11.1]
eif2ak3 (121525897): eukaryotic translation initiation factor 2-alpha kinase 3 [K08860; EC 2.7.11.1]
121508153: ETS-related transcription factor Elf-2-like isoform X1 [K09428]
elf1 (121516204): ETS-related transcription factor Elf-1 [K09428]
elf2a (121516719): ETS-related transcription factor Elf-2a isoform X1 [K09428]
121520194: ETS-related transcription factor Elf-1-like isoform X1 [K09428]
traf4a (121524632): TNF receptor-associated factor 4 [K09848]
tp63 (121512483): tumor protein 63 isoform X1 [K10149]
birc6 (121511000): baculoviral IAP repeat-containing protein 6 isoform X1 [K10586; EC 2.3.2.23]
sav1 (121526301): scaffold protein salvador [K16686]
121505448: dynamin-1-like protein [K17065; EC 3.6.5.5]
si:dkey-32e23.4 (121509953): dynamin-1-like protein isoform X1 [K17065; EC 3.6.5.5]
dnm1l (121515659): dynamin-1-like protein isoform X1 [K17065; EC 3.6.5.5]
dusp10 (121521413): dual specificity protein phosphatase 10 [K20216; EC 3.1.3.16, 3.1.3.48]
parp1 (121521957): poly [ADP-ribose] polymerase 1 [K24070; EC 2.4.2.30]
